Enterobacter kobei NR2835

Carbohydrate-active enzymes of this genome, by CAZy family (locus or protein name [GenBank protein]).
Taxonomy ID: 208224
Lineage: cellular organisms; Bacteria; Pseudomonadati; Pseudomonadota; Gammaproteobacteria; Enterobacterales; Enterobacteriaceae; Enterobacter; Enterobacter cloacae complex
Glycoside Hydrolases (GH) in 75 proteins; GlycosylTransferases (GT) in 43 proteins; Carbohydrate Esterases (CE) in 6 proteins; Auxiliary Activitys (AA) in 1 proteins; Carbohydrate-Binding Modules (CBM) in 15 proteins

GH1 (5): BBEKNR2835_33940 [BGF46262.1]; BBEKNR2835_13520 [BGF44220.1]; BBEKNR2835_00480 [BGF42916.1]; BBEKNR2835_36840 [BGF46552.1]; BBEKNR2835_38260 [BGF46694.1]
GH2 (2): BBEKNR2835_10040 [BGF43872.1]; BBEKNR2835_39590 (LacZ) [BGF46827.1]
GH3 (3): BBEKNR2835_31540 (BglX) [BGF46022.1]; BBEKNR2835_17830 (NagZ) [BGF44651.1]; BBEKNR2835_19590 [BGF44827.1]
GH4 (3): BBEKNR2835_00200 [BGF42888.1]; BBEKNR2835_34960 [BGF46364.1]; BBEKNR2835_19170 [BGF44785.1]
GH8 (2): BBEKNR2835_44380 (BcsZ) [BGF47306.1]; BBEKNR2835_44970 [BGF47365.1]
GH13 (7): BBEKNR2835_23720 (TreY) [BGF45240.1]; BBEKNR2835_29080 (AmyA) [BGF45776.1]; BBEKNR2835_04460 (TreC) [BGF43314.1]; BBEKNR2835_22760 [BGF45144.1]; BBEKNR2835_01400 [BGF43008.1]; BBEKNR2835_45200 [BGF47388.1]; BBEKNR2835_25070 [BGF45375.1]
GH18 (1): BBEKNR2835_18850 [BGF44753.1]
GH18+CBM5+CBM5 (1): BBEKNR2835_14670 [BGF44335.1]
GH19 (2): BBEKNR2835_34230 [BGF46291.1]; BBEKNR2835_28700 [BGF45738.1]
GH19+CBM73 (1): BBEKNR2835_14690 [BGF44337.1]
GH20 (1): BBEKNR2835_04500 [BGF43318.1]
GH23 (5): BBEKNR2835_39020 (MltC) [BGF46770.1]; BBEKNR2835_26780 (EmtA) [BGF45546.1]; BBEKNR2835_05690 (SltY) [BGF43437.1]; BBEKNR2835_14680 (IagB) [BGF44336.1]; BBEKNR2835_35230 (MltF) [BGF46391.1]
GH23+CBM50+CBM50 (1): BBEKNR2835_07750 (MltD) [BGF43643.1]
GH24 (7): BBEKNR2835_18400 [BGF44708.1]; BBEKNR2835_06810 [BGF43549.1]; BBEKNR2835_44510 (fragment) [BGF47319.1]; BBEKNR2835_20530 [BGF44921.1]; BBEKNR2835_29460 [BGF45814.1]; BBEKNR2835_40430 [BGF46911.1]; BBEKNR2835_16960 [BGF44564.1]
GH31 (3): BBEKNR2835_13570 [BGF44225.1]; BBEKNR2835_46670 [BGF47535.1]; BBEKNR2835_00710 (YicI) [BGF42939.1]
GH32 (2): BBEKNR2835_31330 [BGF46001.1]; BBEKNR2835_23880 [BGF45256.1]
GH36 (1): BBEKNR2835_46330 [BGF47501.1]
GH37 (2): BBEKNR2835_44540 [BGF47322.1]; BBEKNR2835_26730 [BGF45541.1]
GH38 (2): BBEKNR2835_04420 [BGF43310.1]; BBEKNR2835_12640 (MngB) [BGF44132.1]
GH43 (1): BBEKNR2835_06670 [BGF43535.1]
GH43+CBM91 (1): BBEKNR2835_04640 [BGF43332.1]
GH65 (1): BBEKNR2835_25000 [BGF45368.1]
GH73 (2): BBEKNR2835_17490 (FlgJ) [BGF44617.1]; BBEKNR2835_01410 [BGF43009.1]
GH77 (1): BBEKNR2835_44010 (MalQ) [BGF47269.1]
GH88 (1): BBEKNR2835_15990 [BGF44467.1]
GH102 (1): BBEKNR2835_37650 (MltA) [BGF46633.1]
GH103 (1): BBEKNR2835_36680 (MltB) [BGF46536.1]
GH105 (1): BBEKNR2835_27930 [BGF45661.1]
GH127 (1): BBEKNR2835_01360 [BGF43004.1]
GH130 (1): BBEKNR2835_45190 [BGF47387.1]
GH154 (1): BBEKNR2835_15970 [BGF44465.1]
GH186 (2): BBEKNR2835_17180 (MdoG) [BGF44586.1]; BBEKNR2835_22880 [BGF45156.1]
GHnc (3): BBEKNR2835_52110 [BGF48079.1]; BBEKNR2835_49780 [BGF47846.1]; BBEKNR2835_00260 [BGF42894.1]
GT2 (11): BBEKNR2835_27420 [BGF45610.1]; BBEKNR2835_44260 (ArnC) [BGF47294.1]; BBEKNR2835_17190 (MdoH) [BGF44587.1]; BBEKNR2835_00930 [BGF42961.1]; BBEKNR2835_01010 [BGF42969.1]; BBEKNR2835_34270 [BGF46295.1]; BBEKNR2835_31070 (WcaA) [BGF45975.1]; BBEKNR2835_31030 (WcaE) [BGF45971.1]; BBEKNR2835_39310 (PgaC) [BGF46799.1]; BBEKNR2835_44360 (BcsA) [BGF47304.1]; BBEKNR2835_00950 [BGF42963.1]
GT4 (8): BBEKNR2835_30820 [BGF45950.1]; BBEKNR2835_00970 [BGF42965.1]; BBEKNR2835_30860 [BGF45954.1]; BBEKNR2835_30850 [BGF45953.1]; BBEKNR2835_30980 (WcaI) [BGF45966.1]; BBEKNR2835_30920 (WcaL) [BGF45960.1]; BBEKNR2835_00960 [BGF42964.1]; BBEKNR2835_01090 [BGF42977.1]
GT5 (1): BBEKNR2835_44090 (GlgA) [BGF47277.1]
GT9 (3): BBEKNR2835_01030 (RfaC) [BGF42971.1]; BBEKNR2835_00980 (RfaQ) [BGF42966.1]; BBEKNR2835_01040 (RfaF) [BGF42972.1]
GT19 (1): BBEKNR2835_07500 (LpxB) [BGF43618.1]
GT20 (1): BBEKNR2835_28230 (OtsA) [BGF45691.1]
GT26 (1): BBEKNR2835_45520 (WecG) [BGF47420.1]
GT28 (1): BBEKNR2835_06470 (MurG) [BGF43515.1]
GT30 (1): BBEKNR2835_00940 (WaaA) [BGF42962.1]
GT35 (2): BBEKNR2835_44080 (GlgP) [BGF47276.1]; BBEKNR2835_44020 (MalP) [BGF47270.1]
GT51 (4): BBEKNR2835_34930 (PbpC) [BGF46361.1]; BBEKNR2835_43820 (MrcA) [BGF47250.1]; BBEKNR2835_07140 (MrcB) [BGF43582.1]; BBEKNR2835_41980 (MtgA) [BGF47066.1]
GT56 (1): BBEKNR2835_45540 [BGF47422.1]
GT83 (1): BBEKNR2835_44230 (ArnT) [BGF47291.1]
GT119 (2): BBEKNR2835_06460 (FtsW) [BGF43514.1]; BBEKNR2835_12030 (MrdB) [BGF44071.1]
GT120 (1): BBEKNR2835_45530 (WzyE) [BGF47421.1]
GT121 (1): BBEKNR2835_01000 [BGF42968.1]
GTnc (3): BBEKNR2835_30830 [BGF45951.1]; BBEKNR2835_31050 (WcaC) [BGF45973.1]; BBEKNR2835_15370 [BGF44405.1]
CE4 (1): BBEKNR2835_16100 (Puue_1) [BGF44478.1]
CE4+GH153 (1): BBEKNR2835_39300 (PgaB) [BGF46798.1]
CE8 (1): BBEKNR2835_12940 [BGF44162.1]
CE9 (1): BBEKNR2835_12260 (NagA) [BGF44094.1]
CE11 (1): BBEKNR2835_06530 (LpxC) [BGF43521.1]
CEnc (1): BBEKNR2835_19180 (ChbG) [BGF44786.1]
AA10+CBM73 (1): BBEKNR2835_04510 (GbpA) [BGF43319.1]
CBM34+GH13 (1): BBEKNR2835_09400 (MalZ) [BGF43808.1]
CBM48+GH13 (4): BBEKNR2835_44120 (GlgB) [BGF47280.1]; BBEKNR2835_23730 (TreZ) [BGF45241.1]; BBEKNR2835_23710 (Glgx_1) [BGF45239.1]; BBEKNR2835_44110 (Glgx_2) [BGF47279.1]
CBM50 (4): BBEKNR2835_27740 (MepM) [BGF45642.1]; BBEKNR2835_38120 (ActS) [BGF46680.1]; BBEKNR2835_37150 (NlpD) [BGF46583.1]; BBEKNR2835_39850 (LysM) [BGF46853.1]
CBM96 (1): BBEKNR2835_19940 [BGF44862.1]